Organism: Eremococcus coleocola ACS-139-V-Col8. Proteins placed by automatic annotation (unreviewed entries).

Sub-pathway: L-glutamate 5-semialdehyde from L-glutamate
Step 1 of 2: glutamate 5-kinase (EC 2.7.2.11). Genes: proB (HMPREF9257_0277, E4KMH9)
  L-glutamate + ATP = L-glutamyl 5-phosphate + ADP [RHEA:14877]
Step 2 of 2: glutamate-5-semialdehyde dehydrogenase (EC 1.2.1.41). Genes: proA (HMPREF9257_0276, E4KMH8)
  L-glutamate 5-semialdehyde + phosphate + NADP(+) = L-glutamyl 5-phosphate + NADPH + H(+) [RHEA:19541]

Sub-pathway: L-proline from L-glutamate 5-semialdehyde
Step 1 of 1: pyrroline-5-carboxylate reductase (EC 1.5.1.2). Genes: proC (HMPREF9257_1186, E4KQ33)
  L-proline + NAD(+) = (S)-1-pyrroline-5-carboxylate + NADH + 2 H(+) [RHEA:14105]
  L-proline + NADP(+) = (S)-1-pyrroline-5-carboxylate + NADPH + 2 H(+) [RHEA:14109]

Pathway: L-proline biosynthesis (amino-acid biosynthesis) in Eremococcus coleocola ACS-139-V-Col8.
